Organism: Homo sapiens

Predicted complexes listed under this subunit:
- [this subunit], LYRM2 [hu.MAP2]
- [this subunit], LYRM7 [hu.MAP3]
- [this subunit], NDUFV2 [hu.MAP3]
- [this subunit], LYRM7, ETFRF1 [hu.MAP3]
- [this subunit], GLDC, LYRM2, OXSM [hu.MAP]
- [this subunit], LYRM7, LYRM2, OXSM [hu.MAP]
- [this subunit], GLDC, ATPAF2, LYRM2, OXSM [hu.MAP]
- SDHAF1, [this subunit], LYRM7, LYRM2, OXSM [hu.MAP2]
- SDHAF1, [this subunit], GAK, LYRM7, GPX7, LYRM4, LYRM2, OXSM [hu.MAP2]
- SDHAF1, [this subunit], PF4, ETFA, ETFB, KLHL22, LYRM7, ETFRF1, C8orf82, SCARF2 [hu.MAP3]
- NDUFS8, [this subunit], NDUFA1, NDUFS4, NDUFB3, NDUFA2, NDUFS5, NDUFS6, NDUFB6, NDUFA3, NDUFB4, NDUFB8, NDUFB2, NDUFA7, NDUFA10, NDUFB10, MT-ND1, MT-ND2, MT-ND3, MT-ND5, NDUFB7, NDUFV2, NDUFS1, NDUFV1, NDUFA8, NDUFV3, NDUFA6, NDUFA5, NDUFA9, FAM185A, DNAJC30, NDUFB11, NDUFA12, NDUFB9 [hu.MAP3]
- NDUFS8, [this subunit], NDUFA1, NDUFS4, NDUFB5, NDUFB3, NDUFA2, NDUFS5, NDUFS7, NDUFS2, NDUFS6, NDUFB1, NDUFS3, NDUFB6, NDUFA3, NDUFB4, NDUFB8, NDUFB2, NDUFA7, NDUFC2, NDUFA10, NDUFB10, MT-ND1, MT-ND2, MT-ND3, MT-ND4, MT-ND5, NDUFB7, NDUFV2, NDUFS1, NDUFV1, NDUFA8, NDUFV3, NDUFA6, NDUFA5, NDUFA9, TMEM126B, FAM185A, DNAJC30, ECSIT, NDUFAF3, COA1, ACAD9, NDUFB11, NDUFAF4, NDUFA13, NDUFA12, NDUFAF1, NDUFB9 [hu.MAP3]
- NDUFS8, [this subunit], NDUFA1, NDUFS4, NDUFB5, NDUFB3, NDUFA2, NDUFS5, NDUFS7, NDUFS2, NDUFS6, NDUFB1, NDUFS3, NDUFB6, NDUFA3, NDUFB4, NDUFB8, NDUFB2, NDUFA7, NDUFC2, NDUFA10, NDUFB10, MT-ND1, MT-ND2, MT-ND4, MT-ND5, NDUFB7, NDUFV2, NDUFS1, UQCRC1, UQCRFS1, NDUFV1, NDUFA8, NDUFV3, NDUFA6, NDUFA5, NDUFA9, TMEM126B, DNAJC30, ECSIT, NDUFAF3, COA1, ACAD9, NDUFB11, NDUFAF4, NDUFA13, NDUFA12, NDUFAF1, NDUFB9 [hu.MAP3]
- NDUFS8, [this subunit], NDUFA1, NDUFS4, NDUFB5, NDUFB3, NDUFA2, NDUFS5, NDUFS7, NDUFS2, NDUFS6, NDUFB1, NDUFS3, NDUFB6, NDUFA3, NDUFB4, NDUFB8, NDUFB2, NDUFA7, NDUFC2, NDUFA10, NDUFB10, MT-ND1, MT-ND2, MT-ND3, MT-ND4, MT-ND5, SOD3, NDUFB7, NDUFV2, NDUFS1, NDUFV1, NDUFA8, NDUFV3, NDUFA6, NDUFA5, NDUFA9, TMEM126B, FAM185A, NDUFAF2, TRMT2B, DNAJC30, KLF6, ECSIT, NDUFAF3, NDUFB11, NDUFAF4, NDUFA13, NDUFA12, GPR34, NDUFAF1, NDUFB9 [hu.MAP3]
- NDUFS8, [this subunit], NDUFA1, NDUFS4, NDUFB5, NDUFB3, NDUFA2, NDUFS5, NDUFS7, NDUFS2, NDUFS6, NDUFB1, NDUFS3, NDUFB6, NDUFA3, NDUFB4, NDUFB8, NDUFB2, NDUFA7, NDUFC2, NDUFA10, NDUFB10, MT-ND1, MT-ND2, MT-ND3, MT-ND4, MT-ND5, NDUFB7, NDUFV2, NDUFS1, ETFB, NDUFV1, NDUFA8, NDUFV3, NDUFA6, NDUFA5, NDUFA9, PRRT2, TMEM126B, FAM185A, NDUFAF2, TRMT2B, DNAJC30, ECSIT, NDUFAF3, COA1, ACAD9, NDUFB11, NDUFAF4, NDUFA13, NDUFA12, NDUFAF1, NDUFB9 [hu.MAP3]

Subunit: NDUFAB1